Tricarboxylic acid cycle in Vibrio vulnificus CMCP6

Class: Carbohydrate metabolism. Proteins placed by automatic annotation (unreviewed entries).

Sub-pathway: isocitrate from oxaloacetate
Step 1 of 2: citrate synthase (unknown stereospecificity) (EC 2.3.3.16); citrate (Si)-synthase (EC 2.3.3.1). Genes: gltA (VV1_0162, A0A3Q0L1H4)
  oxaloacetate + acetyl-CoA + H2O = citrate + CoA + H(+) [RHEA:16845]
Step 1 of 2: citrate synthase (unknown stereospecificity) (EC 2.3.3.16); citrate (Si)-synthase (EC 2.3.3.1); 2-methylcitrate synthase (EC 2.3.3.5). Genes: VV1_2731 (A0A3Q0L6F0)
  oxaloacetate + acetyl-CoA + H2O = citrate + CoA + H(+) [RHEA:16845]
  propanoyl-CoA + oxaloacetate + H2O = (2S,3S)-2-methylcitrate + CoA + H(+) [RHEA:23780]
Step 2 of 2: aconitate hydratase (EC 4.2.1.3); 2-methylisocitrate dehydratase (EC 4.2.1.99). Genes: acnB (VV1_1653, A0A3Q0L419)
  citrate = D-threo-isocitrate [RHEA:10336]
  (2S,3R)-3-hydroxybutane-1,2,3-tricarboxylate = 2-methyl-cis-aconitate + H2O [RHEA:17941]

Sub-pathway: succinate from succinyl-CoA (ligase route)
Step 1 of 1: succinate--CoA ligase (ADP-forming) (EC 6.2.1.5); succinate--CoA ligase (GDP-forming) (EC 6.2.1.4). Genes: sucD (VV1_0154, A0A3Q0L1G3)
  succinate + ATP + CoA = succinyl-CoA + ADP + phosphate [RHEA:17661]
  GTP + succinate + CoA = succinyl-CoA + GDP + phosphate [RHEA:22120]

Sub-pathway: fumarate from succinate (eukaryal route)
Step 1 of 1: succinate dehydrogenase (EC 1.3.5.1). Genes: sdhA (VV1_0159, A0A3Q0L1J6)
  a quinone + succinate = fumarate + a quinol [RHEA:40523]

Not placed at a step:
Other members. Genes: sdhD (VV1_0160, A0A3Q0L1C1)
